MapMan bin: RNA biosynthesis > organelle machinery > RNA polymerase activities > plastid-encoded RNA polymerase (PEP) complex > regulatory co-factor components
Species: Arabidopsis thaliana
Database: MapMan bin assignment (MapMan store resource 532)
Identifier: 15.6.1.2.3
Parent bin: RNA biosynthesis > organelle machinery > RNA polymerase activities > plastid-encoded RNA polymerase (PEP) complex
Child terms with annotated genes: RNA biosynthesis > organelle machinery > RNA polymerase activities > plastid-encoded RNA polymerase (PEP) complex > regulatory co-factor components > component TAC5 (1); RNA biosynthesis > organelle machinery > RNA polymerase activities > plastid-encoded RNA polymerase (PEP) complex > regulatory co-factor components > component TAC9 (3); RNA biosynthesis > organelle machinery > RNA polymerase activities > plastid-encoded RNA polymerase (PEP) complex > regulatory co-factor components > component TAC13 (1); RNA biosynthesis > organelle machinery > RNA polymerase activities > plastid-encoded RNA polymerase (PEP) complex > regulatory co-factor components > component TAC15 (1); RNA biosynthesis > organelle machinery > RNA polymerase activities > plastid-encoded RNA polymerase (PEP) complex > regulatory co-factor components > component TAC16 (1); RNA biosynthesis > organelle machinery > RNA polymerase activities > plastid-encoded RNA polymerase (PEP) complex > regulatory co-factor components > component TAC17 (2); RNA biosynthesis > organelle machinery > RNA polymerase activities > plastid-encoded RNA polymerase (PEP) complex > regulatory co-factor components > component TAC18 (2); RNA biosynthesis > organelle machinery > RNA polymerase activities > plastid-encoded RNA polymerase (PEP) complex > regulatory co-factor components > FSD2-interacting component PRDA1 (1)

RNA biosynthesis > organelle machinery > RNA polymerase activities > plastid-encoded RNA polymerase (PEP) complex > regulatory co-factor components > component TAC5 (1):
PTAC5

RNA biosynthesis > organelle machinery > RNA polymerase activities > plastid-encoded RNA polymerase (PEP) complex > regulatory co-factor components > component TAC9 (3):
- PTAC9 (plastid transcriptionally active 9)
- OSB3 (organellar single-stranded DNA binding protein 3)
- OSB4 (organellar single-stranded DNA binding protein 4)

RNA biosynthesis > organelle machinery > RNA polymerase activities > plastid-encoded RNA polymerase (PEP) complex > regulatory co-factor components > component TAC13 (1):
PTAC13

RNA biosynthesis > organelle machinery > RNA polymerase activities > plastid-encoded RNA polymerase (PEP) complex > regulatory co-factor components > component TAC15 (1):
- PTAC15 (plastid transcriptionally active 15)

RNA biosynthesis > organelle machinery > RNA polymerase activities > plastid-encoded RNA polymerase (PEP) complex > regulatory co-factor components > component TAC16 (1):
PTAC16

RNA biosynthesis > organelle machinery > RNA polymerase activities > plastid-encoded RNA polymerase (PEP) complex > regulatory co-factor components > component TAC17 (2):
- AT1G15730 (Cobalamin biosynthesis CobW-like protein)
- PTAC17 (plastid transcriptionally active 17)

RNA biosynthesis > organelle machinery > RNA polymerase activities > plastid-encoded RNA polymerase (PEP) complex > regulatory co-factor components > component TAC18 (2):
AT2G32650 PTAC18

RNA biosynthesis > organelle machinery > RNA polymerase activities > plastid-encoded RNA polymerase (PEP) complex > regulatory co-factor components > FSD2-interacting component PRDA1 (1):
- AT5G48470 (uncharacterized protein)
